Ubiquinone biosynthesis in Vibrio comitans NBRC 102076

Class: Cofactor biosynthesis. Proteins placed by automatic annotation (unreviewed entries).

Member: chorismate lyase (EC 4.1.3.40). Genes: ubiC (VCO01S_38620, A0A4Y3ISX9)
  chorismate = 4-hydroxybenzoate + pyruvate [RHEA:16505]
Member: 4-hydroxybenzoate polyprenyltransferase (EC 2.5.1.39). Genes: ubiA (VCO01S_38630, A0A4Y3IVD3)
  all-trans-octaprenyl diphosphate + 4-hydroxybenzoate = 4-hydroxy-3-(all-trans-octaprenyl)benzoate + diphosphate [RHEA:27782]
Member: 2-methoxy-6-polyprenyl-1,4-benzoquinol methylase (EC 2.1.1.201); demethylmenaquinone methyltransferase (EC 2.1.1.163). Genes: ubiE (VCO01S_25180, A0A4Y3IQH6)
  a 2-methoxy-6-(all-trans-polyprenyl)benzene-1,4-diol + S-adenosyl-L-methionine = a 5-methoxy-2-methyl-3-(all-trans-polyprenyl)benzene-1,4-diol + S-adenosyl-L-homocysteine + H(+) [RHEA:28286]
  a 2-demethylmenaquinol + S-adenosyl-L-methionine = a menaquinol + S-adenosyl-L-homocysteine + H(+) [RHEA:42640]
Member: 3-demethylubiquinol 3-O-methyltransferase (EC 2.1.1.64); 2-polyprenyl-6-hydroxyphenol methylase (EC 2.1.1.222). Genes: ubiG (VCO01S_11250, A0A4Y3ILP3)
  a 3-demethylubiquinol + S-adenosyl-L-methionine = a ubiquinol + S-adenosyl-L-homocysteine + H(+) [RHEA:44380]
  a 3-(all-trans-polyprenyl)benzene-1,2-diol + S-adenosyl-L-methionine = a 2-methoxy-6-(all-trans-polyprenyl)phenol + S-adenosyl-L-homocysteine + H(+) [RHEA:31411]
Other members. Genes: ubiJ (VCO01S_25190, A0A4Y3IPN5), ubiB (VCO01S_25200, A0A4Y3IQ03), ubiV (VCO01S_28620, A0A4Y3IQ73), ubiT (VCO01S_28640, A0A4Y3IQ76), VCO01S_29760 (A0A4Y3IQK9), ubiU (VCO01S_28630, A0A4Y3ISF3), VCO01S_36290 (A0A4Y3IT00), ubiD (VCO01S_38760, A0A4Y3IT62), VCO01S_36280 (A0A4Y3ITM7), ubiK (VCO01S_38480, A0A4Y3IUC0)
